A KEGG organism pathway
Organism: Lepidochelys kempii (Atlantic ridley) (Eukaryotes > Animals > Reptiles > Testudines)
The steps and any description are KEGG's general ones. This genome's genes are matched to them by orthology.
Only part of this genome's gene assignments is listed here.

[Interactions and regulation (reference wiring, genes placed by orthology)]
Calcium cation binds GUCA1C group (GUCA1C, GUCA1A, GUCA1B, 140905556 [GUCA1]).
GUCA1C group inhibits GUCY2D.
GUCY2D activates 3',5'-Cyclic GMP.
Calcium cation binds CALML4 group (CALML4, CALML6, CALM3, CALM2, CALM1, 140907006 [CALM], 140914283 [CALM]).
CALML4 group inhibits CNGA1/CNGB1.
3',5'-Cyclic GMP binds CNGA1/CNGB1.
GRK7 inhibits RHO/140901171 [RHO] by phosphorylation.
RHO/140901171 [RHO] activates GNB1.
GNB1 activates PDE6B/PDE6G.
SAG inhibits RHO/140901171 [RHO].
RGS9 inhibits GNB1.
Magnesium cation binds GUCA1C group.
GUCA1C group activates GUCY2D.
RHO/140901171 [RHO] binds 11-cis-Retinal.
Retinal binds RHO/140901171 [RHO].
3',5'-Cyclic GMP dissociates from CNGA1/CNGB1.

[Genes]
GRK7 (140917305): rhodopsin kinase [K00909; EC 2.7.11.14]
CALML4 (140895127): calmodulin [K02183]
CALML6 (140900102): calmodulin [K02183]
CALM3 (140901896): calmodulin [K02183]
140907006: calmodulin [K02183]
CALM2 (140909570): calmodulin [K02183]
CALM1 (140913298): calmodulin [K02183]
140914283: calmodulin [K02183]
140901171: rhodopsin [K04250]
RHO (140914130): rhodopsin [K04250]
GNB1 (140900140): guanine nucleotide-binding protein G(I)/G(S)/G(T) subunit beta-1 [K04536]
CNGA1 (140910642): cyclic nucleotide gated channel alpha 1 [K04948]
CNGB1 (140896143): cyclic nucleotide gated channel beta 1 [K04952]
GUCA1C (140895738): guanylate cyclase activator 1 [K08328]
GUCA1A (140901298): guanylate cyclase activator 1 [K08328]
GUCA1B (140901475): guanylate cyclase activator 1 [K08328]
140905556: guanylate cyclase activator 1 [K08328]
GUCY2D (140904282): guanylate cyclase 2D/E [K12321; EC 4.6.1.2]
SLC24A1 (140895100): solute carrier family 24 (sodium/potassium/calcium exchanger), member 1 [K13749]
PDE6B (140911855): rod cGMP-specific 3',5'-cyclic phosphodiesterase subunit beta [K13756; EC 3.1.4.35]
PDE6G (140897586): retinal rod rhodopsin-sensitive cGMP 3',5'-cyclic phosphodiesterase subunit gamma [K13759]
RGS9 (140897653): regulator of G-protein signaling 9 [K13765]
SAG (140916911): S-arrestin [K19627]

This pathway is Phototransduction - Lepidochelys kempii (Atlantic ridley).
KEGG pathway lkp04744
Class: Organismal Systems > Sensory system
